EMBL GEMs Anaerobacillus alkalilacustris DSM 18345: Transport, Outer Membrane Porin
Organism: Anaerobacillus alkalilacustris DSM 18345
60 reactions and 3 genes.
The model file names no subsystems; reactions are grouped by the subsystem or pathway that their identifiers have in BiGG, VMH, KEGG or MetaCyc, so a group may be only a fragment of its pathway.

reaction | equation | compartment | EC | gene rule | PMID
3PEPTtex: LalaDgluMdap (tripeptide) transport via diffusion (extracellular to periplasm) | L-alanine-D-glutamate-meso-2,6-diaminoheptanedioate [extracellular space] <-> L-alanine-D-glutamate-meso-2,6-diaminoheptanedioate [periplasm] | several | - | - | -
4PEPTtex: LalaDgluMdapDala (pentapeptide) transport via diffusion (extracellular to periplasm) | L-alanine-D-glutamate-meso-2,6-diaminoheptanedioate-D-alanine [extracellular space] <-> L-alanine-D-glutamate-meso-2,6-diaminoheptanedioate-D-alanine [periplasm] | several | - | - | -
ACtex: Acetate transport via diffusion (extracellular to periplasm) | Acetate [extracellular space] <-> Acetate [periplasm] | several | - | WP_071310117.1 | -
ANHGMtex: GlcNAc-anhMurNAc transport via diffusion (extracellular to periplasm) | N-Acetyl-D-glucosamine(anhydrous)N-Acetylmuramic acid [extracellular space] <-> N-Acetyl-D-glucosamine(anhydrous)N-Acetylmuramic acid [periplasm] | several | - | - | -
ARGtex: L-arginine transport via diffusion (extracellular to periplasm) | L-Arginine [extracellular space] <-> L-Arginine [periplasm] | several | - | - | -
ASNtex: L-asparagine transport via diffusion (extracellular to periplasm) | L-Asparagine [extracellular space] <-> L-Asparagine [periplasm] | several | - | - | -
ASO3tex: Arsenite transport via diffusion (extracellular to periplasm) | Arsenite [extracellular space] <-> Arsenite [periplasm] | several | - | - | -
BUTtex: Butyrate transport via diffusion (extracellular to periplasm) | Butyrate (n-C4:0) [extracellular space] <-> Butyrate (n-C4:0) [periplasm] | several | - | WP_071310117.1 | -
CA2tex: Calcium (Ca+2) transport via diffusion (extracellular to periplasm) | Calcium [extracellular space] <-> Calcium [periplasm] | several | 3.6.3.8 | WP_071310117.1 | -
CD2tex: Cadmium (Cd+2) transport via diffusion (extracellular to periplasm) | Cadmium [extracellular space] <-> Cadmium [periplasm] | several | - | WP_071310117.1 | -
CLBtex: Cellobiose transport transport via diffusion extracellular to periplasm | Cellobiose [extracellular space] <-> Cellobiose [periplasm] | several | - | WP_071309270.1 | -
CLBtpp: Cellobiose transport via permease | Cellobiose [periplasm] -> Cellobiose [cytosol] | several | - | - | -
CLtex: Chloride (Cl-1) transport via diffusion (extracellular to periplasm) | Chloride [extracellular space] <-> Chloride [periplasm] | several | - | WP_071310117.1 | -
CO2tex: CO2 transport via diffusion (extracellular to periplasm) | CO2 [extracellular space] <-> CO2 [periplasm] | several | - | WP_071310117.1 | -
COBALT2tex: Cobalt (Co+2) transport via diffusion (extracellular to periplasm) | Co2+ [extracellular space] <-> Co2+ [periplasm] | several | - | WP_071310117.1 | -
CU2tex: Copper (Cu+2) transport via diffusion (extracellular to periplasm) | Cu2+ [extracellular space] <-> Cu2+ [periplasm] | several | - | WP_071310117.1 | -
CYStex: L-cysteine transport via diffusion (extracellular to periplasm) | L-Cysteine [extracellular space] <-> L-Cysteine [periplasm] | several | - | - | -
DALAtex: D-Alanine transport via diffusion (extracellular to periplasm) | D-Alanine [extracellular space] <-> D-Alanine [periplasm] | several | - | - | -
DARBtex: D-arabinose transport via diffusion (extracellular to periplasm) | D Arabinose [extracellular space] <-> D Arabinose [periplasm] | several | - | WP_071309270.1 | -
ETOHtex: Ethanol transport via diffusion (extracellular to periplasm) | Ethanol [extracellular space] <-> Ethanol [periplasm] | several | - | WP_071310117.1 | -
FALDtex: Formaldehyde transport via diffusion (extracellular to periplasm) | Formaldehyde [extracellular space] <-> Formaldehyde [periplasm] | several | - | - | -
FE2tex: Iron (II) transport via diffusion (extracellular to periplasm) | Fe2+ [extracellular space] <-> Fe2+ [periplasm] | several | - | WP_071310117.1 | -
FORtex: Formate transport via diffusion (extracellular to periplasm) | Formate [extracellular space] <-> Formate [periplasm] | several | - | WP_071310117.1 | -
FRUtex: D-fructose transport via diffusion (extracellular to periplasm) | D-Fructose [extracellular space] <-> D-Fructose [periplasm] | several | - | - | -
G3PGtex: Glycerophoglycerol transport via diffusion (extracellular to periplasm) | Glycerophosphoglycerol [extracellular space] <-> Glycerophosphoglycerol [periplasm] | several | - | - | -
GALURtex: D-galacturonate transport via diffusion (extracellular to periplasm) | D-Galacturonate [extracellular space] <-> D-Galacturonate [periplasm] | several | - | WP_071310117.1 | -
GLCURtex: D-glucuronat transport via diffusion (extracellular to periplasm) | D-Glucuronate [extracellular space] <-> D-Glucuronate [periplasm] | several | - | WP_071310117.1 | -
GLYCtex: Glycerol transport via diffusion (extracellular to periplasm) | Glycerol [extracellular space] <-> Glycerol [periplasm] | several | - | WP_071310117.1 | -
H2Otex: H2O transport via diffusion (extracellular to periplasm) | H2O [extracellular space] <-> H2O [periplasm] | several | - | WP_071309160.1 or WP_071310117.1 (can also be spontaneous) | -
H2tex: Hydrogen transport via diffusion (extracellular to periplasm) | H2 [extracellular space] <-> H2 [periplasm] | several | - | WP_071310117.1 | -
Htex: Proton transport via diffusion (extracellular to periplasm) | H+ [extracellular space] <-> H+ [periplasm] | several | - | WP_071310117.1 | -
HYXNtex: Hypoxanthine transport via diffusion (extracellular to periplasm) | Hypoxanthine [extracellular space] <-> Hypoxanthine [periplasm] | several | - | WP_071310117.1 | -
ILEtex: L-isoleucine transport via diffusion (extracellular to periplasm) | L-Isoleucine [extracellular space] <-> L-Isoleucine [periplasm] | several | - | WP_071310117.1 | -
Ktex: Potassium transport via diffusion (extracellular to periplasm) | Potassium [extracellular space] <-> Potassium [periplasm] | several | - | WP_071310117.1 | -
LEUtex: L-leucine transport via diffusion (extracellular to periplasm) | L-Leucine [extracellular space] <-> L-Leucine [periplasm] | several | - | WP_071310117.1 | -
LYStex: L-lysine transport via diffusion (extracellular to periplasm) | L-Lysine [extracellular space] <-> L-Lysine [periplasm] | several | - | WP_071310117.1 | -
MANGLYCtex: 2-O-alpha-mannosyl-D-glycerate transport via diffusion (extracellular to periplasm) | 2(alpha-D-Mannosyl)-D-glycerate [extracellular space] <-> 2(alpha-D-Mannosyl)-D-glycerate [periplasm] | several | - | - | -
MEOHtex: Methanol transport via diffusion (extracellular to periplasm) | Methanol [extracellular space] <-> Methanol [periplasm] | several | - | WP_071310117.1 | -
MG2tex: Magnesium (Mg+2) transport via diffusion (extracellular to periplasm) | Magnesium [extracellular space] <-> Magnesium [periplasm] | several | - | WP_071310117.1 | -
MNtex: Manganese (Mn+2) transport via diffusion (extracellular to periplasm) | Mn2+ [extracellular space] <-> Mn2+ [periplasm] | several | - | WP_071310117.1 | -
MOBDtex: Molybdate transport via diffusion (extracellular to periplasm) | Molybdate [extracellular space] <-> Molybdate [periplasm] | several | - | WP_071310117.1 | -
MSO3tex: Methanesulfonate transport via diffusion (extracellular to periplasm) | Methanesulfonate [extracellular space] <-> Methanesulfonate [periplasm] | several | - | WP_071310117.1 | -
NAtex: Sodium transport via diffusion (extracellular to periplasm) | Sodium [extracellular space] <-> Sodium [periplasm] | several | - | WP_071310117.1 | -
NH4tex: Ammonia transport via diffusion (extracellular to periplasm) | Ammonium [extracellular space] <-> Ammonium [periplasm] | several | - | WP_071310117.1 (can also be spontaneous) | -
NI2tex: Nickel transport via diffusion (extracellular to periplasm) | Nickel [extracellular space] <-> Nickel [periplasm] | several | - | WP_071310117.1 | -
NO2tex: Nitrite transport via diffusion (extracellular to periplasm) | Nitrite [extracellular space] <-> Nitrite [periplasm] | several | - | WP_071310117.1 | -
NO3tex: Nitrate transport via diffusion (extracellular to periplasm) | Nitrate [extracellular space] <-> Nitrate [periplasm] | several | - | WP_071310117.1 | -
PItex: Phosphate transport via diffusion (extracellular to periplasm) | Phosphate [extracellular space] <-> Phosphate [periplasm] | several | - | WP_071310117.1 | -
PNTOtex: Pantothenate transport via diffusion (extracellular to periplasm) | (R)-Pantothenate [extracellular space] <-> (R)-Pantothenate [periplasm] | several | - | - | -
PPAtex: Propionate transport via diffusion | Propionate (n-C3:0) [extracellular space] <-> Propionate (n-C3:0) [periplasm] | several | - | WP_071310117.1 | -
PROtex: L-proline transport via diffusion (extracellular to periplasm) | L-Proline [extracellular space] <-> L-Proline [periplasm] | several | - | - | -
PTRCtex: Putrescine transport via diffusion (extracellular to periplasm) | Putrescine [extracellular space] <-> Putrescine [periplasm] | several | - | - | -
PYRtex: Pyruvate transport via diffusion (extracellular to periplasm) | Pyruvate [extracellular space] <-> Pyruvate [periplasm] | several | - | WP_071310117.1 | -
RAFFtex: Raffinose transport transport via diffusion extracellular to periplasm | Raffinose [extracellular space] <-> Raffinose [periplasm] | several | - | WP_071309270.1 | -
SALCNtex: Salicin transport transport via diffusion extracellular to periplasm | Salicin [extracellular space] <-> Salicin [periplasm] | several | - | WP_071309270.1 | -
SERtex: L-serine transport via diffusion (extracellular to periplasm) | L-Serine [extracellular space] <-> L-Serine [periplasm] | several | - | - | -
SO4tex: Sulfate transport via diffusion (extracellular to periplasm) | Sulfate [extracellular space] <-> Sulfate [periplasm] | several | - | WP_071310117.1 | -
TYRtex: L-tyrosine transport via diffusion (extracellular to periplasm) | L-Tyrosine [extracellular space] <-> L-Tyrosine [periplasm] | several | - | - | -
VALtex: L-valine transport via diffusion (extracellular to periplasm) | L-Valine [extracellular space] <-> L-Valine [periplasm] | several | - | WP_071310117.1 | -
Zn2tex: Zinc (Zn+2) transport via diffusion (extracellular to periplasm) | Zinc [extracellular space] <-> Zinc [periplasm] | several | - | WP_071310117.1 | -